Fructose and mannose metabolism in Streptosporangium amethystogenes NRRL B 2639
Subsystem of EMBL GEMs Streptosporangium amethystogenes NRRL B 2639, a genome-scale metabolic model of Streptosporangium amethystogenes NRRL B 2639. It holds 4 reactions and 4 genes.
The model file names no subsystems; reactions are grouped by the subsystem or pathway that their identifiers have in BiGG, VMH, KEGG or MetaCyc, so a group may be only a fragment of its pathway.

reaction | equation | compartment | EC | gene rule | PMID
D Fructose 1 phosphate D glyceraldehyde 3 phosphate lyase | D-Fructose 1-phosphate <-> Dihydroxyacetone phosphate + D-Glyceraldehyde | cytosol | 4.1.2.13 | WP_030908941.1 | -
Mannose 1 phosphate guanylyltransferase | GTP + H+ + D-Mannose 1-phosphate -> GDP-D-mannose + Diphosphate | cytosol | 2.7.7.13 | WP_030915017.1 or WP_084195176.1 | -
L-rhamnose transport via proton symport | H+ [extracellular space] + L-Rhamnose [extracellular space] -> H+ [cytosol] + L-Rhamnose [cytosol] | several | - | - | -
D sorbitol dehydrogenase  D fructose producing | NAD+ + D-Sorbitol -> D-Fructose + H+ + NADH | cytosol | 1.1.1.15 | WP_030904429.1 | -